AGORA2 Mesorhizobium loti NZP2037: Valine, leucine, and isoleucine metabolism
Organism: Mesorhizobium loti NZP2037
39 reactions and 45 genes.
Reactions are grouped by the subsystem they have in other AGORA2 strains.

- (R)-2,3-Dihydroxy-3-methylpentanoate + NADP+ <=> (R)-3-Hydroxy-3-methyl-2-oxopentanoate + H+ + NADPH in the cytoplasm. (R)-2,3-Dihydroxy-3-methylpentanoate:NADP+ oxidoreductase (EC 1.1.1.86), encoded by A9174_RS19020. MetaNetX MNXR83171.
- (S)-2-Aceto-2-hydroxybutanoate <=> (R)-3-Hydroxy-3-methyl-2-oxopentanoate in the cytoplasm. (S)-2-Aceto-2-hydroxybutanoate isomerase (EC 1.1.1.86, 5.4.99.3), encoded by A9174_RS19020. MetaNetX MNXR76597.
- 2-methylbutanoyl-CoA(4-) + dihydrolipoamide <=> S-(2-Methylbutanoyl)-dihydrolipoamide + CoA in the cytoplasm. (S)-2-methylbutanoyl-CoA:enzyme N6-(dihydrolipoyl)lysine S-(2-methylbutanoyl)transferase (EC 2.3.1.168), encoded by A9174_RS04450. MetaNetX MNXR80058.
- dihydrolipoamide + Isovaleryl-CoA <=> S-(2-Methylbutanoyl)-dihydrolipoamide + CoA in the cytoplasm. 3-methylbutanoyl-CoA:enzyme N6-(dihydrolipoyl)lysine (EC 2.3.1.168), encoded by A9174_RS04450. MetaNetX MNXR80105.
- 2-Methyl-1-hydroxybutyl-TPP + lipoamide <=> S-(2-Methylbutanoyl)-dihydrolipoamide + Thiamine diphosphate in the cytoplasm. LPAMMBT2 (EC 1.2.4.4), encoded by A9174_RS04445 and A9174_RS04440. MetaNetX MNXR80309.
- 3-methyl-2-oxobutanoate + H+ + Thiamine diphosphate => 2-Methyl-1-hydroxypropyl-TPP + CO2 in the cytoplasm. Branched-chain alpha-keto acid dehydrogenase, E1 component, beta subunit (EC 1.2.4.4), encoded by A9174_RS04440 and A9174_RS04445. MetaNetX MNXR75110.
- 2-Methyl-1-hydroxypropyl-TPP + lipoamide <=> S-(2-Methylpropanoyl)-dihydrolipoamide + Thiamine diphosphate in the cytoplasm. LPAMMPT (EC 1.2.4.4), encoded by A9174_RS04440 and A9174_RS04445. MetaNetX MNXR80306.
- dihydrolipoamide + isobutyryl-CoA(4-) <=> S-(2-Methylpropanoyl)-dihydrolipoamide + CoA in the cytoplasm. 2-methylpropanoyl-coa[c]:enzyme N6-(dihydrolipoyl)lysine (EC 2.3.1.168), encoded by A9174_RS04450. MetaNetX MNXR79575.
- 3-methyl-2-oxopentanoate + H+ + Thiamine diphosphate => 2-Methyl-1-hydroxybutyl-TPP + CO2 in the cytoplasm. 3 methyl 2 oxopentanoate decarboxylase (EC 1.2.4.4), encoded by A9174_RS04445 and A9174_RS04440. MetaNetX MNXR80308.
- 4-methyl-2-oxopentanoate + H+ + Thiamine diphosphate => 3-Methyl-1-hydroxybutyl-TPP + CO2 in the cytoplasm. 4-methyl-2-oxopentanoate decarboxylase (EC 1.2.4.4), encoded by A9174_RS04440 and A9174_RS04445. MetaNetX MNXR75112.
- 3-Methyl-1-hydroxybutyl-TPP + lipoamide <=> S-(3-Methylbutanoyl)-dihydrolipoamide + Thiamine diphosphate in the cytoplasm. LPAMMBT (EC 1.2.4.4), encoded by A9174_RS04440 and A9174_RS04445. MetaNetX MNXR80307.
- 2-Oxobutanoate + Hydroxy ethyl Thiamin diphosphate <=> (S)-2-Aceto-2-hydroxybutanoate + Thiamine diphosphate in the cytoplasm. (S)-2-Aceto-2-hydroxybutanoate pyruvate-lyase (carboxylating) (EC 2.2.1.6), encoded by 935546.3.2536_7.peg or 935546.3.2537_6.peg. MetaNetX MNXR79679.
- H+ + Pyruvate + Thiamine diphosphate => CO2 + Hydroxy ethyl Thiamin diphosphate in the cytoplasm. pyruvatethiamin diphosphate acetaldehydetransferase (EC 2.2.1.6), encoded by (A9174_RS18915 and A9174_RS18910) or A9174_RS34615 or (A9174_RS23275 and (A9174_RS02510 or A9174_RS23270)). MetaNetX MNXR73600.
- (S)-2-Acetolactate + Thiamine diphosphate <=> Hydroxy ethyl Thiamin diphosphate + Pyruvate in the cytoplasm. 2-Acetolactate pyruvate-lyase (carboxylating) (EC 2.2.1.6), encoded by 935546.3.2536_7.peg or 935546.3.2537_6.peg. MetaNetX MNXR70454.
- Acetyl-CoA + H2O + Pyruvate => (R)-2-Methylmalate + CoA + H+ in the cytoplasm. citramalate synthase, encoded by 935546.3.828.peg.
- Pyruvate + L-valine <=> 3-methyl-2-oxobutanoate + L-alanine in the cytoplasm. Valine-pyruvate aminotransferase, reversible (EC 2.6.1.66), encoded by 935546.3.1513.peg. MetaNetX MNXR5342.
- 3-Carboxy-3-hydroxy-4-methylpentanoate + CoA + H+ <=> 3-methyl-2-oxobutanoate + Acetyl-CoA + H2O in the cytoplasm. 3-methyl-2-oxobutanoate synthase (EC 2.3.3.13, 4.1.3.12), encoded by 935546.3.4156.peg. MetaNetX MNXR3135.
- 2-Oxoglutarate + L-valine <=> 3-methyl-2-oxobutanoate + L-glutamate in the cytoplasm. Valine Transaminase (EC 2.6.1.42, 2.6.1.6), encoded by 935546.3.2664_18.peg or 935546.3.4051_18.peg or 935546.3.695_18.peg. KEGG R01214; MetaNetX MNXR96230.
- 2-Oxoglutarate + L-isoleucine <=> 3-methyl-2-oxopentanoate + L-glutamate in the cytoplasm. Isoleucine Transaminase (EC 2.6.1.42), encoded by 935546.3.2664_18.peg or 935546.3.4051_18.peg or 935546.3.695_18.peg. Rhea 24804; KEGG R02199; MetaNetX MNXR96228.
- 2-Oxoglutarate + L-leucine <=> 4-methyl-2-oxopentanoate + L-glutamate in the cytoplasm. Leucine Transaminase (EC 2.6.1.42, 2.6.1.6, 2.6.1.67), encoded by 935546.3.2664_18.peg or 935546.3.4051_18.peg or 935546.3.695_18.peg. Rhea 18324; KEGG R01090; MetaNetX MNXR96229.
- S-Acetyldihydrolipoamide + Thiamine diphosphate => Hydroxy ethyl Thiamin diphosphate + lipoamide in the cytoplasm. Lipoamide synthase (EC 1.2.4.1), encoded by A9174_RS34615 or (A9174_RS23275 and (A9174_RS02510 or A9174_RS23270)). MetaNetX MNXR79609.
- 2-methylbutanoyl-CoA(4-) + FAD <=> 2-methylcrotonoyl-CoA(4-) + FADH2 in the cytoplasm. (S)-2-methylbutanoyl-coa[c]:acceptor 2,3-oxidoreductase (EC 1.3.8.1, 1.3.8.7, 1.3.99.12), encoded by A9174_RS20320. MetaNetX MNXR81481.
- (S)-3-Hydroxyisobutyryl-CoA + H2O => 3-hydroxy-2-methylpropanoate + CoA + H+ in the cytoplasm. 3-hydroxyisobutyryl-CoA hydrolase (EC 3.1.2.4), encoded by A9174_RS25435. MetaNetX MNXR32754.
- 3-hydroxy-2-methylpropanoate + NAD+ => 2-methyl-3-oxopropanoate + H+ + NADH in the cytoplasm. 3 hydroxyisobutyrate dehydrogenase (EC 1.1.1.31), encoded by A9174_RS17910 or A9174_RS10615 or A9174_RS11785 or A9174_RS20315 or A9174_RS33450 or A9174_RS02200 or A9174_RS18660 or A9174_RS05425. MetaNetX MNXR2960.
- 2-methyl-3-oxopropanoate + CoA + NAD+ => CO2 + NADH + Propanoyl-CoA in the cytoplasm. methylmalonate-semialdehyde dehydrogenase (EC 1.2.1.27), encoded by A9174_RS06080. MetaNetX MNXR3609.
- 2 2-methylbutanoyl-CoA(4-) + O2 => 2 2-methylcrotonoyl-CoA(4-) + 2 H2O in the cytoplasm. (S)-2-methylbutanoyl-CoA:oxygen 2,3-oxidoreductase (EC 1.3.8.1), encoded by A9174_RS34710 or A9174_RS27500 or A9174_RS02195 or A9174_RS33460. MetaNetX MNXR79601.
- FAD + Isovaleryl-CoA <=> 3-methylbut-2-enoyl-CoA(4-) + FADH2 in the cytoplasm. 3-Methylbutanoyl-CoA:(acceptor) 2,3-oxidoreductase (EC 1.3.8.4), encoded by A9174_RS27500. MetaNetX MNXR81484.
- 3-methylbut-2-enoyl-CoA(4-) + ATP + Bicarbonate <=> trans-3-methylglutaconyl-CoA(5-) + ADP + H+ + phosphate in the cytoplasm. Methylcrotonyl-CoA carboxylase (EC 6.4.1.4), encoded by A9174_RS27520 or (unknown gene and A9174_RS27505). MetaNetX MNXR3438.
- 2 isobutyryl-CoA(4-) + O2 => 2 2-Methylprop-2-enoyl-CoA + 2 H2O in the cytoplasm. acyl-CoA dehydrogenase (Isobutiryl-CoA) (EC 1.3.8.1), encoded by A9174_RS27500 or A9174_RS33460 or A9174_RS02195. MetaNetX MNXR428.
- FAD + isobutyryl-CoA(4-) <=> 2-Methylprop-2-enoyl-CoA + FADH2 in the cytoplasm. 2-Methylpropanoyl-coa[c]:(acceptor) 2,3-oxidoreductase (EC 1.3.8.1, 1.3.8.7, 1.3.99.12), encoded by A9174_RS20320. MetaNetX MNXR81485.
- (R)-2,3-Dihydroxy-3-methylbutanoate => 3-methyl-2-oxobutanoate + H2O in the cytoplasm. dihydroxy-acid dehydratase (2,3-dihydroxy-3-methylbutanoate) (EC 4.2.1.9), encoded by 935546.3.2170.peg or 935546.3.6279.peg or 935546.3.6319.peg or 935546.3.7311.peg. MetaNetX MNXR68691.
- (R)-2,3-Dihydroxy-3-methylpentanoate => 3-methyl-2-oxopentanoate + H2O in the cytoplasm. Dihydroxy-acid dehydratase (2,3-dihydroxy-3-methylpentanoate) (EC 4.2.1.9), encoded by 935546.3.2170.peg or 935546.3.6279.peg or 935546.3.6319.peg or 935546.3.7311.peg. MetaNetX MNXR79704.
- D-erythro-3-Methylmalate + NAD+ => 2-Oxobutanoate + CO2 + NADH in the cytoplasm. (2R,3S)-3-methylmalate:NAD+ oxidoreductase, encoded by 935546.3.5474.peg.
- 3-Carboxy-2-hydroxy-4-methylpentanoate + NAD+ <=> 3-Carboxy-4-methyl-2-oxopentanoate + H+ + NADH in the cytoplasm. 3-isopropylmalate dehydrogenase (EC 1.1.1.85), encoded by 935546.3.5474.peg. MetaNetX MNXR3132.
- 3-Carboxy-4-methyl-2-oxopentanoate + H+ => 4-methyl-2-oxopentanoate + CO2 in the cytoplasm. 2-Oxo-4-methyl-3-carboxypentanoate decarboxylation (EC 1.1.1.85), no gene assigned. MetaNetX MNXR3962.
- 3-Carboxy-2-hydroxy-4-methylpentanoate <=> 2-Isopropylmaleate + H2O in the cytoplasm. 3-isopropylmalate dehydratase (EC 4.2.1.33), encoded by 935546.3.5377_15.peg or 935546.3.5478_16.peg. MetaNetX MNXR3134.
- 2-Isopropylmaleate + H2O <=> 3-Carboxy-3-hydroxy-4-methylpentanoate in the cytoplasm. 2-isopropylmalate hydratase (EC 4.2.1.33), encoded by 935546.3.5377_15.peg or 935546.3.5478_16.peg. MetaNetX MNXR3133.
- 2-methylacetoacetyl-CoA(4-) + CoA => Acetyl-CoA + Propanoyl-CoA in the cytoplasm. 2-Methylacetyl-CoA thiolase (EC 2.3.1.16), encoded by A9174_RS27940 or A9174_RS30560 or A9174_RS33455. MetaNetX MNXR342.
- CoA + 3-oxopropanoate + NAD+ => Acetyl-CoA + CO2 + NADH in the cytoplasm. methylmalonate-semialdehyde dehydrogenase (malonic semialdehyde) (EC 1.2.1.27), encoded by A9174_RS06080. MetaNetX MNXR3607.